A KEGG organism pathway
Organism: Thermodesulfovibrio autotrophicus (Prokaryotes > Bacteria > Nitrospirota > Thermodesulfovibrio)
Projected from a reference pathway through KEGG orthologs, so not all of it need apply to this organism.

## Interactions and regulation (reference wiring, genes placed by orthology)
  Orthophosphate is linked to V4D30_07440 [phoR] (relation type not given).
  V4D30_07440 [phoR] activates V4D30_02255 [phoB1] by phosphorylation.
  Zinc cation/Lead is linked to V4D30_06545 [zraS] (relation type not given).
  V4D30_06545 [zraS] activates V4D30_02045 [zraR] by phosphorylation.
  V4D30_02045 [zraR] induces expression of V4D30_09695 [zraP].
  Nitrogen is linked to V4D30_09995 [ntrY] (relation type not given).
  V4D30_09995 [ntrY] activates V4D30_10000 [ntrX] by phosphorylation.
  V4D30_10000 [ntrX] induces expression of V4D30_08185 [nifA].
  rpoN induces expression of V4D30_09565 [pilA].
  The complex of V4D30_05625 [pilJ] + V4D30_05630 [chpA] activates V4D30_05640 [pilH] by phosphorylation.
  The complex of V4D30_00505 [cheA]/V4D30_06155 [cheA] + V4D30_00250 [mcp] group (V4D30_00250 [mcp], V4D30_00490 [mcp], V4D30_00535 [mcp], V4D30_02075 [mcp], V4D30_02305 [mcp], V4D30_02890 [mcp], V4D30_03215 [mcp], V4D30_04230 [mcp], V4D30_05600 [mcp]) + V4D30_00530 [cheW]/V4D30_05635 [cheW]/V4D30_09710 [cheW] activates V4D30_00495 [cheY] group (V4D30_00495 [cheY], V4D30_00510 [cheY], V4D30_03845 [cheY], V4D30_06160 [cheY], V4D30_06165 [cheY]) and V4D30_00525 [cheB]/V4D30_06145 [cheB] by phosphorylation.
  V4D30_00525 [cheB]/V4D30_06145 [cheB] inhibits V4D30_00250 [mcp] group by demethylation.
  V4D30_00515 [cheR]/V4D30_06170 [cheR] activates V4D30_00250 [mcp] group by methylation.
  V4D30_05375 [lytS] activates V4D30_05380 [lytT] by phosphorylation.
  flgM inhibits V4D30_06180 [fliA].

## Genes
  V4D30_07440: ATP-binding protein [K07636; EC 2.7.13.3]
  V4D30_02255: response regulator [K07658]
  pstS (V4D30_07825): (GenBank) phosphate ABC transporter substrate-binding protein PstS [K02040]
  V4D30_06680: DegQ family serine endoprotease [K04771; EC 3.4.21.107]
  V4D30_04105: efflux RND transporter periplasmic adaptor subunit [K07799]
  V4D30_04100: efflux RND transporter permease subunit [K07788]
  V4D30_05150: flagellin [K02406]
  V4D30_06180: FliA/WhiG family RNA polymerase sigma factor [K02405]
  V4D30_01475: flagellar motor protein [K02556]
  motA (V4D30_01490): (GenBank) flagellar motor stator protein MotA [K02556]
  dnaA (V4D30_08045): (GenBank) chromosomal replication initiator protein DnaA [K02313]
  V4D30_04545: NAD-dependent malic enzyme [K00027; EC 1.1.1.38]
  V4D30_05375: sensor histidine kinase [K07704; EC 2.7.13.3]
  V4D30_05380: LytTR family DNA-binding domain-containing protein [K07705]
  sdhC (V4D30_04530): (GenBank) succinate dehydrogenase, cytochrome b556 subunit [K00247]
  csrA (V4D30_06080): (GenBank) carbon storage regulator CsrA [K03563]
  V4D30_08180: P-II family nitrogen regulator [K04751]
  glnA (V4D30_08400): (GenBank) type I glutamate--ammonia ligase [K01915; EC 6.3.1.2]
  V4D30_09995: ATP-binding protein [K13598; EC 2.7.13.3]
  V4D30_10000: sigma-54 dependent transcriptional regulator [K13599]
  V4D30_08185: sigma 54-interacting transcriptional regulator [K02584]
  V4D30_06545: ATP-binding protein [K07709; EC 2.7.13.3]
  V4D30_02045: sigma-54 dependent transcriptional regulator [K07713]
  V4D30_09695: hypothetical protein [K07803]
  rpoN (V4D30_06930): (GenBank) RNA polymerase factor sigma-54 [K03092]
  V4D30_09565: prepilin-type N-terminal cleavage/methylation domain-containing protein [K02650]
  V4D30_07435: hydrogenase small subunit [K06282; EC 1.12.99.6]
  V4D30_07430: nickel-dependent hydrogenase large subunit [K06281; EC 1.12.99.6]
  V4D30_00515: protein-glutamate O-methyltransferase CheR [K00575; EC 2.1.1.80]
  V4D30_06170: protein-glutamate O-methyltransferase CheR [K00575; EC 2.1.1.80]
  V4D30_00250: methyl-accepting chemotaxis protein [K03406]
  V4D30_00490: methyl-accepting chemotaxis protein [K03406]
  V4D30_00535: methyl-accepting chemotaxis protein [K03406]
  V4D30_02075: methyl-accepting chemotaxis protein [K03406]
  V4D30_02305: methyl-accepting chemotaxis protein [K03406]
  V4D30_02890: methyl-accepting chemotaxis protein [K03406]
  V4D30_03215: methyl-accepting chemotaxis protein [K03406]
  V4D30_04230: methyl-accepting chemotaxis protein [K03406]
  V4D30_05600: methyl-accepting chemotaxis protein [K03406]
  V4D30_00530: chemotaxis protein CheW [K03408]
  V4D30_05635: chemotaxis protein CheW [K03408]
  V4D30_09710: chemotaxis protein CheW [K03408]
  V4D30_00505: chemotaxis protein CheA [K03407; EC 2.7.13.3]
  V4D30_06155: chemotaxis protein CheA [K03407; EC 2.7.13.3]
  V4D30_00495: response regulator [K03413]
  V4D30_00510: response regulator [K03413]
  V4D30_03845: hypothetical protein [K03413]
  V4D30_06160: chemotaxis response regulator CheY [K03413]
  V4D30_06165: response regulator [K03413]
  V4D30_00525: chemotaxis response regulator protein-glutamate methylesterase [K03412; EC 3.1.1.61, 3.5.1.44]
  V4D30_06145: chemotaxis response regulator protein-glutamate methylesterase [K03412; EC 3.1.1.61, 3.5.1.44]
  V4D30_05625: methyl-accepting chemotaxis protein [K02660]
  V4D30_05630: response regulator [K06596]
  V4D30_05640: response regulator [K02658]
  V4D30_00095: response regulator [K11443]
  V4D30_06790: Crp/Fnr family transcriptional regulator [K10914]
  V4D30_07125: Crp/Fnr family transcriptional regulator [K10914]
  V4D30_02185: cytochrome ubiquinol oxidase subunit I [K00425; EC 7.1.1.7]
  cydB (V4D30_02180): (GenBank) cytochrome d ubiquinol oxidase subunit II [K00426; EC 7.1.1.7]
  V4D30_04340: TolC family protein [K12340]
  V4D30_08280: TolC family protein [K12340]
  V4D30_08290: TolC family protein [K12340]
  flgM (V4D30_06100): (GenBank) flagellar biosynthesis anti-sigma factor FlgM [K02398]
  V4D30_03470

This pathway is Two-component system - Thermodesulfovibrio autotrophicus.
KEGG pathway taut02020
Class: Environmental Information Processing > Signal transduction
